# Tln1
Organism: Rattus norvegicus (translated from human by orthology)
Modification: phosphorylation
Evidence: text mining, prediction, high-throughput screens or automatic expansion of pathway diagrams; not curated as such by hand; the effect may be indirect

Proteins and sites reported downstream:
Ptk2: Tyr397 [REACH; PMID 33883558]